472705.4 (emmamglass/ProbioticsAndWomensHealth): Lysine degradation
Organism: Pantoea conspicua
3 reactions and 5 genes.
The model file names no subsystems; reactions are grouped by the subsystem or pathway that their identifiers have in BiGG, VMH, KEGG or MetaCyc, so a group may be only a fragment of its pathway.
Identifiers like pagc:BEE12_00095 are KEGG genes, often of other species, which seem to stand in for this genome's matching genes.

reaction | equation | compartment | EC | gene rule | PMID
glutarate-semialdehyde:NAD+ oxidoreductase | 5-Oxopentanoate + H2O + NAD ⇌ Glutarate + NADH + 2 H+ | cytosol | 1.2.1.20 | pagc:BEE12_00095 or pagc:BEE12_13745 or pva:Pvag_2813 | -
L-Lysine 2,3-aminomutase | L-Lysine ⇌ L-beta-Lysine | cytosol | 5.4.3.2 | tgr:Tgr7_1231 | -
Lysine Decarboxylase | L-Lysine + H+ → CO2 + Cadaverine | cytosol | 4.1.1.18 | pagc:BEE12_10780 | -